A KEGG organism pathway
Organism: Aedoeadaptatus ivorii (Prokaryotes > Bacteria > other Bacillota > Aedoeadaptatus)
Derived from the reference map by orthology, which does not show that the pathway is active here.

Reaction sequence 1
(1) Pantothenate => D-4'-Phosphopantothenate. ATP + Pantothenate <=> ADP + D-4'-Phosphopantothenate (R03018, EC 2.7.1.33). Catalysed by type III pantothenate kinase: coaX (NCTC13079_01332).
(2) D-4'-Phosphopantothenate => (R)-4'-Phosphopantothenoyl-L-cysteine. CTP + D-4'-Phosphopantothenate + L-Cysteine <=> CMP + Diphosphate + (R)-4'-Phosphopantothenoyl-L-cysteine (R04231, EC 6.3.2.5). Catalysed by phosphopantothenoylcysteine decarboxylase / phosphopantothenate---cysteine ligase: coaBC (NCTC13079_00766).
(3) (R)-4'-Phosphopantothenoyl-L-cysteine => Pantetheine 4'-phosphate. (R)-4'-Phosphopantothenoyl-L-cysteine <=> Pantetheine 4'-phosphate + CO2 (R03269, EC 4.1.1.36). Catalysed by phosphopantothenoylcysteine decarboxylase / phosphopantothenate---cysteine ligase: coaBC.
(4) Pantetheine 4'-phosphate <=> Dephospho-CoA. ATP + Pantetheine 4'-phosphate <=> Diphosphate + Dephospho-CoA (R03035, EC 2.7.7.3). Catalysed by pantetheine-phosphate adenylyltransferase: coaD (NCTC13079_00783).
(5) Dephospho-CoA => CoA. ATP + Dephospho-CoA <=> ADP + CoA (R00130, EC 2.7.1.24). Catalysed by dephospho-CoA kinase: coaE (NCTC13079_00632).

Reaction sequence 2 (genes listed for only part of it)
(1) 3-Methyl-2-oxobutanoic acid => 2-Dehydropantoate. 5,10-Methylenetetrahydrofolate + 3-Methyl-2-oxobutanoic acid + H2O <=> Tetrahydrofolate + 2-Dehydropantoate (R01226, EC 2.1.2.11). Catalysed by 3-methyl-2-oxobutanoate hydroxymethyltransferase: panB (NCTC13079_00295).
(2) 2-Dehydropantoate <=> (R)-Pantoate. Reaction R02472. No gene is listed for this step.
(3) New starting compound: Spermine => 3-Aminopropanal. Reaction R09076. No gene is listed for this step.
(4) 3-Aminopropanal => beta-Alanine. 3-Aminopropanal + NAD+ + H2O <=> beta-Alanine + NADH + H+ (R00904, EC 1.2.1.3). Catalysed by aldehyde dehydrogenase (NAD+): NCTC13079_00017.
(5) (R)-Pantoate + beta-Alanine => Pantothenate. ATP + (R)-Pantoate + beta-Alanine <=> AMP + Diphosphate + Pantothenate (R02473, EC 6.3.2.1). Catalysed by pantoate--beta-alanine ligase: panC (NCTC13079_00296).

Further reactions
- Pantetheine => Pantetheine 4'-phosphate. ATP + Pantetheine <=> ADP + Pantetheine 4'-phosphate (R02971, EC 2.7.1.33). Catalysed by type III pantothenate kinase: coaX.
- N-((R)-Pantothenoyl)-L-cysteine => (R)-4'-Phosphopantothenoyl-L-cysteine. ATP + N-((R)-Pantothenoyl)-L-cysteine <=> ADP + (R)-4'-Phosphopantothenoyl-L-cysteine (R04391, EC 2.7.1.33). Catalysed by type III pantothenate kinase: coaX.

This pathway is Pantothenate and CoA biosynthesis - Aedoeadaptatus ivorii.
KEGG pathway piv00770
Class: Metabolism > Metabolism of cofactors and vitamins

Modules complete in this genome
- Coenzyme A biosynthesis, pantothenate => CoA (M00120)
